A KEGG organism pathway
Organism: Xylanimonas protaetiae (Prokaryotes > Bacteria > Actinomycetota > Xylanimonas)
The steps and any description are KEGG's general ones. This genome's genes are matched to them by orthology.

Reactions
2-Oxo-2,3-dihydrofuran-5-acetate => 3-Oxoadipate. 2-Oxo-2,3-dihydrofuran-5-acetate + H2O <=> 3-Oxoadipate (R02991, EC 3.1.1.24). Catalysed by 3-oxoadipate enol-lactonase: ET471_14210.
Cyclohexane-1-carboxylate => trans-4-Hydroxycyclohexanecarboxylate. Cyclohexane-1-carboxylate + 2 Reduced ferredoxin + Oxygen + 2 H+ <=> trans-4-Hydroxycyclohexanecarboxylate + 2 Oxidized ferredoxin + H2O (R13327, EC 1.14.15.40). Catalysed by 3-phenylpropionate/trans-cinnamate dioxygenase ferredoxin reductase component: ET471_03665, ET471_09155.
Catechol => 2-Hydroxymuconate semialdehyde. Catechol + Oxygen <=> 2-Hydroxymuconate semialdehyde (R00816, EC 1.13.11.2). Catalysed by catechol 2,3-dioxygenase: ET471_08955.
3-Oxoadipyl-CoA => Succinyl-CoA + Acetyl-CoA. Succinyl-CoA + Acetyl-CoA <=> CoA + 3-Oxoadipyl-CoA (R00829, EC 2.3.1.16). Catalysed by acetyl-CoA acyltransferase: ET471_15270.
3-Oxopimeloyl-CoA => Glutaryl-CoA. 3-Oxopimeloyl-CoA + CoA <=> Glutaryl-CoA + Acetyl-CoA (R05586, EC 2.3.1.16). Catalysed by acetyl-CoA acyltransferase: ET471_15270.
Glutaryl-CoA => Crotonoyl-CoA. Glutaryl-CoA + Electron-transferring flavoprotein <=> Crotonoyl-CoA + Reduced electron-transferring flavoprotein + CO2 (R02488, EC 1.3.8.6). Catalysed by glutaryl-CoA dehydrogenase: ET471_06710.
(S)-3-Hydroxybutanoyl-CoA => Acetoacetyl-CoA. (S)-3-Hydroxybutanoyl-CoA + NADP+ <=> Acetoacetyl-CoA + NADPH + H+ (R01976, EC 1.1.1.157). Catalysed by 3-hydroxybutyryl-CoA dehydrogenase: ET471_16190.
Acetoacetyl-CoA => Acetyl-CoA. 2 Acetyl-CoA <=> CoA + Acetoacetyl-CoA (R00238, EC 2.3.1.16, 2.3.1.9). Catalysed by acetyl-CoA C-acetyltransferase: ET471_03990, ET471_13680; acetyl-CoA acyltransferase: ET471_15270.
3-Sulfocatechol => 2-Hydroxymuconate. 3-Sulfocatechol + Oxygen + H2O <=> 2-Hydroxymuconate + Sulfite (R07795, EC 1.13.11.2). Catalysed by catechol 2,3-dioxygenase: ET471_08955.

Name of this pathway: Benzoate degradation - Xylanimonas protaetiae
KEGG pathway xya00362
Class: Metabolism > Xenobiotics biodegradation and metabolism
